3-dehydroquinate biosynthesis I

Organism: Solanum tuberosum
Source: PotatoCyc table of 20230103 (computationally predicted pathway/genome database)

Identifier: PWY-6164
Pathway class: 3-Dehydroquinate Biosynthesis
Part of: chorismate biosynthesis I
Linked pathways: D-erythrose 4-phosphate -> pentose phosphate pathway (non-oxidative branch) I; 3-dehydroquinate -> chorismate biosynthesis from 3-dehydroquinate; phosphoenolpyruvate -> Glycolysis
Evidence in the reference record: experimental

Summary (from the reference record of this pathway):
Chorismate is an intermediate in the synthesis of three amino acids: L-phenylalanine, L-tyrosine and L-tryptophan. In addition it is a precursor of folic acid, ubiquinone, menaquinone, and enterochelin [PMID 4200844]. Chorismate is synthesized from 3-dehydroquinate, which can be synthesized in different pathways in different organisms. In this pathway, which describes 3-dehydroquinate biosynthesis in bacteria, it is synthesized from the common central metabolism intermediate D-erythrose 4-phosphate in two steps. The pathway describes the first part of the shikimate pathway (see chorismate biosynthesis I), and is found in prokaryotes (mostly bacteria) and several eukaryotes, including ascomycete fungi, apicomplexans, plants and algae [PMID 16963634]. In Escherichia coli, the first reaction in the pathway is catalyzed by three separate enzymes, each of which is subject to feedback inhibition by one of the three amino acids that are synthesized from chorismate - L-phenylalanine, L-tyrosine and L-tryptophan. The enzyme subject to regulation by tryptophan (encoded by aroH) cannot be inhibited more than 60 percent, ensuring that sufficient enzymatic activity is present to permit synthesis of the other four metabolites synthesized from chorismate even in the presence of all three amino acids.

Reaction steps:
1. phosphoenolpyruvate + D-erythrose 4-phosphate + H2O => 3-deoxy-D-arabino-heptulosonate 7-phosphate + phosphate (EC 2.5.1.54; DAHPSYN-RXN)
   enzyme: 3-deoxy-7-phosphoheptulonate synthase, encoded by Soltu.DM.01G044610, Soltu.DM.04G030090, Soltu.DM.11G003560, Soltu.DM.11G003570
2. 3-deoxy-D-arabino-heptulosonate 7-phosphate => 3-dehydroquinate + phosphate (EC 4.2.3.4; 3-DEHYDROQUINATE-SYNTHASE-RXN)
   enzyme: 3-dehydroquinate synthase, encoded by Soltu.DM.02G023550

Genes (5): Soltu.DM.01G044610, Soltu.DM.04G030090, Soltu.DM.11G003560, Soltu.DM.11G003570, Soltu.DM.02G023550
